Pathway: Starch and sucrose metabolism - Cronobacter turicensis
KEGG pathway ctu00500
Organism: Cronobacter turicensis (Prokaryotes > Bacteria > Enterobacteria > Cronobacter)
The steps and any description are KEGG's general ones. This genome's genes are matched to them by orthology.
Class: Metabolism > Carbohydrate metabolism

## Trehalose biosynthesis, D-glucose-1P => trehalose (module M00565, complete in this genome)
1. D-Glucose 1-phosphate => ADP-glucose. ATP + D-Glucose 1-phosphate <=> Diphosphate + ADP-glucose (R00948, EC 2.7.7.27). Catalysed by glucose-1-phosphate adenylyltransferase: glgC (CTU_39390).
2. ADP-glucose => Amylose. ADP-glucose + Amylose <=> ADP + Amylose (R02421, EC 2.4.1.21). Catalysed by starch synthase: glgA (CTU_39380).
3. Amylose <=> Starch (R02110, EC 2.4.1.18). Catalysed by 1,4-alpha-glucan branching enzyme: glgB (CTU_39410).
4. Starch => Maltodextrin. Starch + n H2O <=> (n+1) Maltodextrin (R11261, EC 3.2.1.68). Catalysed by isoamylase: glgX (Ctu_1p00970).
5. Maltodextrin <=> 1-alpha-D-[(1->4)-alpha-D-Glucosyl](n-1)-alpha-D-glucopyranoside (R01824, EC 5.4.99.15). Catalysed by (1->4)-alpha-D-glucan 1-alpha-D-glucosylmutase: Ctu_1p00980.
6. 1-alpha-D-[(1->4)-alpha-D-Glucosyl](n-1)-alpha-D-glucopyranoside => alpha,alpha-Trehalose. 1-alpha-D-[(1->4)-alpha-D-Glucosyl](n-1)-alpha-D-glucopyranoside + H2O <=> alpha,alpha-Trehalose + Maltodextrin (R11256, EC 3.2.1.141). Catalysed by maltooligosyltrehalose trehalohydrolase: treZ (Ctu_1p00990).

## Glycogen degradation, glycogen => glucose-6P (module M00855, complete in this genome)
1. Starch => D-Glucose 1-phosphate. Starch + Orthophosphate <=> Amylose + D-Glucose 1-phosphate (R02111, EC 2.4.1.1). Catalysed by glycogen phosphorylase: malP (CTU_39270), glgP (CTU_39370); 4-alpha-glucanotransferase: malQ (CTU_39260); glycogen debranching enzyme: glgX (CTU_39400).
2. D-Glucose 1-phosphate <=> D-Glucose 6-phosphate (R08639, EC 5.4.2.2). Catalysed by phosphoglucomutase: pgm (CTU_13060).

## Further reactions
* D-Glucose 1-phosphate => UDP-glucose. UTP + D-Glucose 1-phosphate <=> Diphosphate + UDP-glucose (R00289, EC 2.7.7.9). Catalysed by UTP--glucose-1-phosphate uridylyltransferase: galU (CTU_23890), galF (CTU_27390).
* D-Glucose => D-Glucose 6-phosphate. ATP + D-Glucose <=> ADP + D-Glucose 6-phosphate (R00299, EC 2.7.1.2). Catalysed by glucokinase: glk (CTU_29960).
* alpha,alpha-Trehalose => D-Glucose. alpha,alpha-Trehalose + H2O <=> 2 D-Glucose (R00010, EC 3.2.1.28). Catalysed by alpha,alpha-trehalase: treF (CTU_21560), treA (CTU_24460).
* beta-D-Glucose 1-phosphate <=> D-Glucose 6-phosphate (R11310, EC 5.4.2.6). Catalysed by beta-phosphoglucomutase: ycjU (CTU_23080).
* D-Glucose 6-phosphate <=> D-Fructose 6-phosphate (R00771, EC 5.3.1.9). Catalysed by glucose-6-phosphate isomerase: pgi (CTU_37890).
* UDP-glucose + D-Glucose 6-phosphate => alpha,alpha'-Trehalose 6-phosphate. UDP-glucose + alpha-D-Glucose 6-phosphate <=> UDP + alpha,alpha'-Trehalose 6-phosphate (R02737, EC 2.4.1.15). Catalysed by trehalose 6-phosphate synthase: otsA (CTU_25910), CTU_40080.
* alpha,alpha'-Trehalose 6-phosphate => D-Glucose + D-Glucose 6-phosphate. H2O + alpha,alpha'-Trehalose 6-phosphate <=> D-Glucose + D-Glucose 6-phosphate (R00837, EC 3.2.1.122, 3.2.1.93). Catalysed by trehalose-6-phosphate hydrolase: treC (CTU_36100); maltose-6'-phosphate glucosidase: aglB (CTU_00570), aglB (CTU_31170).
* alpha,alpha'-Trehalose 6-phosphate => alpha,alpha-Trehalose. alpha,alpha'-Trehalose 6-phosphate + H2O <=> alpha,alpha-Trehalose + Orthophosphate (R02778, EC 3.1.3.12). Catalysed by trehalose 6-phosphate phosphatase: otsB (CTU_25920).
* alpha,alpha-Trehalose => alpha,alpha'-Trehalose 6-phosphate. alpha,alpha-Trehalose + Protein N(pi)-phospho-L-histidine <=> alpha,alpha'-Trehalose 6-phosphate + Protein histidine (R02780, EC 2.7.1.201). Catalysed by sugar PTS system EIIA component: crr (CTU_30150); trehalose PTS system EIIBC or EIIBCA component: treB (CTU_36090).
* Cellobiose => D-Glucose. Cellobiose + H2O <=> 2 D-Glucose (R00306, EC 3.2.1.21). Catalysed by beta-glucosidase: bglX (CTU_28010).
* Cellobiose => 6-Phospho-beta-D-glucosyl-(1,4)-D-glucose. Protein N(pi)-phospho-L-histidine + Cellobiose <=> Protein histidine + 6-Phospho-beta-D-glucosyl-(1,4)-D-glucose (R11172, EC 2.7.1.205). Catalysed by cellobiose PTS system EIIA component: chbA (CTU_02980), chbA (CTU_35870); cellobiose PTS system EIIB component: celA (CTU_02990), licB (CTU_33900), celA (CTU_35850); cellobiose PTS system EIIC component: CTU_05810, CTU_14240, CTU_18560, CTU_19720, CTU_33920, CTU_35860.
* 6-Phospho-beta-D-glucosyl-(1,4)-D-glucose => D-Glucose 6-phosphate + D-Glucose. 6-Phospho-beta-D-glucosyl-(1,4)-D-glucose + H2O <=> D-Glucose + D-Glucose 6-phosphate (R00839, EC 3.2.1.86). Catalysed by 6-phospho-beta-glucosidase: licH (CTU_18570); 6-phospho-beta-glucosidase: ascB (CTU_05590), CTU_14230, gmuD (CTU_19710), gmuD (CTU_33910), bglA (CTU_34500), casB (Ctu_1p00660).
* Cellodextrin => Cellobiose + D-Glucose. Cellodextrin + (n-2) H2O <=> (n-2) D-Glucose + Cellobiose (R02887, EC 3.2.1.21). Catalysed by beta-glucosidase: bglX.
* Starch <=> Dextrin + Maltose (R02112, EC 3.2.1.1). Catalysed by alpha-amylase: malS (CTU_40800); maltose alpha-D-glucosyltransferase / alpha-amylase: CTU_21000.
* Maltose => D-Glucose. Maltose + H2O <=> 2 D-Glucose (R00028, EC 3.2.1.20). Catalysed by alpha-glucosidase: malZ (CTU_09790), yugT (CTU_12520), CTU_14290.
* Maltose <=> alpha,alpha-Trehalose (R01557, EC 5.4.99.16). Catalysed by maltose alpha-D-glucosyltransferase / alpha-amylase: CTU_21000.
* Maltose => Maltose 6'-phosphate. Protein N(pi)-phospho-L-histidine + Maltose <=> Protein histidine + Maltose 6'-phosphate (R04111, EC 2.7.1.208). Catalysed by alpha-glucoside PTS system EIICB component: aglA (CTU_00560); sugar PTS system EIIA component: crr; maltose/glucose PTS system EIICB component: malX (CTU_20150), CTU_31160, ptsG (CTU_33350).
* Maltose 6'-phosphate => D-Glucose + D-Glucose 6-phosphate. H2O + Maltose 6'-phosphate <=> D-Glucose + D-Glucose 6-phosphate (R00838, EC 3.2.1.122). Catalysed by maltose-6'-phosphate glucosidase: aglB.
* Maltose => D-Glucose + Amylose. Amylose + n D-Glucose <=> n Maltose (R05196, EC 2.4.1.25). Catalysed by 4-alpha-glucanotransferase: malQ.
* Maltodextrin => Maltose. Maltodextrin + H2O <=> Maltose (R11262, EC 3.2.1.1). Catalysed by alpha-amylase: malS; maltose alpha-D-glucosyltransferase / alpha-amylase: CTU_21000.
* Sucrose => D-Glucose + D-Fructose. Sucrose + H2O <=> D-Fructose + D-Glucose (R00801, EC 3.2.1.20, 3.2.1.26). Catalysed by alpha-glucosidase: malZ, yugT, CTU_14290; beta-fructofuranosidase: scrB (CTU_04460).
* D-Fructose => D-Fructose 6-phosphate. ATP + D-Fructose <=> ADP + D-Fructose 6-phosphate (R00760, EC 2.7.1.4). Catalysed by fructokinase: scrK (CTU_04490), mak (CTU_09710).
* Sucrose => Sucrose 6-phosphate. Sucrose + Protein N(pi)-phospho-L-histidine <=> Sucrose 6-phosphate + Protein histidine (R00811, EC 2.7.1.211). Catalysed by sucrose PTS system EIIBCA or EIIBC component: scrA (CTU_04470), ybbF (CTU_31500).
* Sucrose 6-phosphate => D-Fructose + D-Glucose 6-phosphate. Sucrose 6-phosphate + H2O <=> D-Fructose + D-Glucose 6-phosphate (R03921, EC 3.2.1.26). Catalysed by beta-fructofuranosidase: scrB.
* UDP-glucose => Cellulose. UDP-glucose + Cellulose <=> UDP + Cellulose (R02889, EC 2.4.1.12). Catalysed by cellulose synthase (UDP-forming): bcsA (CTU_40340).
* beta-D-Glucoside => D-Glucose. beta-D-Glucoside + H2O <=> D-Glucose + ROH (R03527, EC 3.2.1.21). Catalysed by beta-glucosidase: bglX.

## Modules complete in this genome
* Trehalose biosynthesis, D-glucose-1P => trehalose (M00565)
* Glycogen degradation, glycogen => glucose-6P (M00855)
* Glycogen biosynthesis, glucose-1P => glycogen/starch (M00854)
